Inositol phosphate metabolism in Lelliottia amnigena
Subsystem of Lelliottia_amnigena_S10_bc10_testmultiplegenomes (TheMEMOLab/SalmonMicrobialGenomeAtlas_SMGA), a genome-scale metabolic model of Lelliottia amnigena. It holds 3 reactions and 1 gene.

reaction | equation | compartment | EC | gene rule | PMID
Myo-Inositol 1-Phosphatase | H2O + 1D-myo-inositol 1-phosphate(2-) -> myo-inositol + phosphate | cytosol | 3.1.3.25 | Lelliottia_amnigena_S10_bc10__testmultiplegenomes.RAST.CDS.1399 | -
Myo-Inositol 3-Phosphatase | H2O + 1D-myo-inositol 3-phosphate(2-) -> myo-inositol + phosphate | cytosol | 3.1.3.25 | Lelliottia_amnigena_S10_bc10__testmultiplegenomes.RAST.CDS.1399 | -
Myo-Inositol 4-Phosphatase | H2O + 1D-myo-inositol 4-phosphate(2-) -> myo-inositol + phosphate | cytosol | 3.1.3.25 | Lelliottia_amnigena_S10_bc10__testmultiplegenomes.RAST.CDS.1399 | -